A KEGG organism pathway
Organism: Actinomyces howellii (Prokaryotes > Bacteria > Actinomycetota > Actinomyces)
The steps and any description are KEGG's general ones. This genome's genes are matched to them by orthology.

## Reactions
* L-Alanine <=> D-Alanine (R00401, EC 5.1.1.1). Catalysed by alanine racemase: alr (NCTC11636_01077).
* D-Alanine => D-Alanyl-D-alanine. ATP + 2 D-Alanine <=> ADP + Orthophosphate + D-Alanyl-D-alanine (R01150, EC 6.3.2.4). Catalysed by D-alanine-D-alanine ligase: ddl (NCTC11636_00098), ddlB (NCTC11636_01718).
* D-Glutamine => D-Glutamate. D-Glutamine + H2O <=> D-Glutamate + Ammonia (R01579, EC 3.5.1.2). Catalysed by phosphoribosylformylglycinamidine synthase subunit PurQ / glutaminase: purQ (NCTC11636_01421).
* D-Glutamate => UDP-N-acetylmuramoyl-L-alanyl-D-glutamate. ATP + UDP-N-acetylmuramoyl-L-alanine + D-Glutamate <=> ADP + Orthophosphate + UDP-N-acetylmuramoyl-L-alanyl-D-glutamate (R02783, EC 6.3.2.9). Catalysed by UDP-N-acetylmuramoylalanine--D-glutamate ligase: murD (NCTC11636_00734).
* L-Glutamate <=> D-Glutamate (R00260, EC 5.1.1.3). Catalysed by glutamate racemase: murI (NCTC11636_00011).
* L-Proline <=> D-Proline (R01255, EC 5.1.1.4). Catalysed by proline racemase: NCTC11636_01604.
* LL-2,6-Diaminoheptanedioate <=> meso-2,6-Diaminoheptanedioate (R02735, EC 5.1.1.7). Catalysed by diaminopimelate epimerase: dapF (NCTC11636_00079).
* meso-2,6-Diaminoheptanedioate => L-Lysine. meso-2,6-Diaminoheptanedioate <=> L-Lysine + CO2 (R00451, EC 4.1.1.20). Catalysed by diaminopimelate decarboxylase: lysA (NCTC11636_02485).

Name of this pathway: D-Amino acid metabolism - Actinomyces howellii
KEGG pathway ahw00470
Class: Metabolism > Metabolism of other amino acids
